MFN1: predicted functional interactions
Reactome functional interaction network. Organism: Homo sapiens.

MFN1 has a predicted functional interaction (classifier score) with BAK1 (0.91), DNM1L (0.92), LETM1 (0.92), MFN2 (0.97), OPA1 (0.89).